Organism: Lupinus albus
Source: MapMan bin assignment (PLAZA 5.0)

GET3-recruitment component (2):
Lalb_Chr01g0010171, Lalb_Chr21g0305871

Component SGT2 (1):
Lalb_Chr10g0101741

MapMan bin: Protein translocation > endoplasmic reticulum > GET post-translational insertion system > GET4-GET5 scaffold subcomplex
Identifier: 23.3.2.3
Parent bin: Protein translocation > endoplasmic reticulum > GET post-translational insertion system
Child terms with annotated genes: Protein translocation > endoplasmic reticulum > GET post-translational insertion system > GET4-GET5 scaffold subcomplex > GET3-recruitment component GET4 (2); Protein translocation > endoplasmic reticulum > GET post-translational insertion system > GET4-GET5 scaffold subcomplex > component SGT2 (1)
